Pathway: Nitrogen metabolism - Fundidesulfovibrio sp. YSD1
KEGG pathway fun00910
Organism: Fundidesulfovibrio sp. YSD1
Derived from the reference map by orthology, which does not show that the pathway is active here.
Only part of this genome's gene assignments is listed here.
Class: Metabolism > Energy metabolism

Reactions
- Nitrogen => Ammonia. 16 ATP + Nitrogen + 8 Reduced ferredoxin + 8 H+ + 16 H2O <=> 16 Orthophosphate + 16 ADP + 8 Oxidized ferredoxin + 2 Ammonia + Hydrogen (R05185, EC 1.18.6.1). Catalysed by nitrogenase iron protein NifH: nifH (YSD1_15450).
